Lipoprotein biosynthesis (diacylglyceryl transfer) in Neisseria bacilliformis ATCC BAA-1200

Class: Protein modification. Proteins placed by automatic annotation (unreviewed entries).

Member: phosphatidylglycerol--prolipoprotein diacylglyceryl transferase (EC 2.5.1.145). Genes: lgt (HMPREF9123_0260, F2B986)
  L-cysteinyl-[prolipoprotein] + a 1,2-diacyl-sn-glycero-3-phospho-(1'-sn-glycerol) = an S-1,2-diacyl-sn-glyceryl-L-cysteinyl-[prolipoprotein] + sn-glycerol 1-phosphate + H(+) [RHEA:56712]
